One subsystem of EMBL GEMs Halomonas muralis DSM 14789, a genome-scale metabolic model of Halomonas muralis DSM 14789: 3 reactions and 4 genes.
The model file names no subsystems; reactions are grouped by the subsystem or pathway that their identifiers have in BiGG, VMH, KEGG or MetaCyc, so a group may be only a fragment of its pathway.

1. Alcohol dehydrogenase  glycerol  NADP, EC 1.1.1.72
   D-Glyceraldehyde + H+ + NADPH => Glycerol + NADP+  (cytosol)
   Genes: WP_089730586.1

2. Dihydroxyacetone kinase, EC 2.7.1.29
   ATP + Dihydroxyacetone => ADP + Dihydroxyacetone phosphate + H+  (cytosol)
   Genes: WP_089730571.1

3. D-Glyceraldehyde dehydrogenase, EC 1.2.1.3
   D-Glyceraldehyde + H2O + NAD+ => (R)-Glycerate + 2 H+ + NADH  (cytosol)
   Genes: WP_089725684.1 or WP_089726959.1

Genes: WP_089730586.1, WP_089730571.1, WP_089725684.1, WP_089726959.1

Subsystem: Glycerolipid metabolism